Pathway: Carbon fixation pathways in prokaryotes - Neomicrococcus aestuarii
KEGG pathway nae00720
Organism: Neomicrococcus aestuarii (Prokaryotes > Bacteria > Actinomycetota > Neomicrococcus)
Projected from a reference pathway through KEGG orthologs, so not all of it need apply to this organism.
Class: Metabolism > Energy metabolism

## Phosphate acetyltransferase-acetate kinase pathway, acetyl-CoA => acetate (module M00579, complete in this genome)
1) Acetyl-CoA <=> Acetyl phosphate. Acetyl-CoA + Orthophosphate <=> CoA + Acetyl phosphate (R00230, EC 2.3.1.8). Catalysed by phosphate acetyltransferase: BHE16_07520.
2) Acetyl phosphate <=> Acetate. ATP + Acetate <=> ADP + Acetyl phosphate (R00315, EC 2.7.2.1). Catalysed by acetate kinase: BHE16_07525.

## Further reactions
* Acetyl-CoA => Malonyl-CoA. ATP + Acetyl-CoA + HCO3- <=> ADP + Orthophosphate + Malonyl-CoA (R00742, EC 6.4.1.2). Catalysed by acetyl-CoA carboxylase, biotin carboxylase subunit: BHE16_08195.
* Succinate <=> Fumarate. Quinone + Succinate <=> Hydroquinone + Fumarate (R02164, EC 1.3.5.1). Catalysed by succinate dehydrogenase flavoprotein subunit: BHE16_05435; succinate dehydrogenase iron-sulfur subunit: BHE16_05440; succinate dehydrogenase cytochrome b subunit: BHE16_05425; succinate dehydrogenase membrane anchor subunit: BHE16_05430.
* Fumarate <=> (S)-Malate. (S)-Malate <=> Fumarate + H2O (R01082, EC 4.2.1.2). Catalysed by fumarate hydratase, class II: aspA (BHE16_05170).
* Acetoacetyl-CoA => Acetyl-CoA. 2 Acetyl-CoA <=> CoA + Acetoacetyl-CoA (R00238, EC 2.3.1.9). Catalysed by acetyl-CoA C-acetyltransferase: BHE16_02940, BHE16_09785, BHE16_11400.
* Pyruvate => Oxaloacetate. ATP + Pyruvate + HCO3- <=> ADP + Orthophosphate + Oxaloacetate (R00344, EC 6.4.1.1). Catalysed by pyruvate carboxylase: BHE16_03400.
* Succinate => Succinyl-CoA. ATP + Succinate + CoA <=> ADP + Orthophosphate + Succinyl-CoA (R00405, EC 6.2.1.5). Catalysed by succinyl-CoA synthetase alpha subunit: BHE16_05695; succinyl-CoA synthetase beta subunit: BHE16_05700.
* 2-Oxoglutarate => Isocitrate. Isocitrate + NADP+ <=> 2-Oxoglutarate + CO2 + NADPH + H+ (R00267, EC 1.1.1.42). Catalysed by isocitrate dehydrogenase: BHE16_05550.
* Isocitrate => cis-Aconitate. Isocitrate <=> cis-Aconitate + H2O (R01900, EC 4.2.1.3). Catalysed by aconitate hydratase A / 2-methylisocitrate dehydratase: BHE16_00700.
* cis-Aconitate => Citrate. Citrate <=> cis-Aconitate + H2O (R01325, EC 4.2.1.3). Catalysed by aconitate hydratase A / 2-methylisocitrate dehydratase: BHE16_00700.
* Formate + Tetrahydrofolate => 10-Formyltetrahydrofolate. Tetrahydrofolate + Formate + ATP <=> ADP + Orthophosphate + 10-Formyltetrahydrofolate (R00943, EC 6.3.4.3). Catalysed by formate--tetrahydrofolate ligase: BHE16_08335.
* 10-Formyltetrahydrofolate => 5,10-Methenyltetrahydrofolate. 5,10-Methenyltetrahydrofolate + H2O <=> 10-Formyltetrahydrofolate + H+ (R01655, EC 3.5.4.9). Catalysed by methylenetetrahydrofolate dehydrogenase (NADP+) / methenyltetrahydrofolate cyclohydrolase: BHE16_05530.
* 5,10-Methenyltetrahydrofolate => 5,10-Methylenetetrahydrofolate. 5,10-Methylenetetrahydrofolate + NADP+ <=> 5,10-Methenyltetrahydrofolate + NADPH (R01220, EC 1.5.1.5). Catalysed by methylenetetrahydrofolate dehydrogenase (NADP+) / methenyltetrahydrofolate cyclohydrolase: BHE16_05530.
* 5,10-Methylenetetrahydrofolate => 5-Methyltetrahydrofolate. 5-Methyltetrahydrofolate + NAD+ <=> 5,10-Methylenetetrahydrofolate + NADH + H+ (R07168, EC 1.5.1.54). Catalysed by methylenetetrahydrofolate reductase (NADH): BHE16_10085.
* Acetate => Acetyl-CoA. ATP + Acetate + CoA <=> AMP + Diphosphate + Acetyl-CoA (R00235, EC 6.2.1.1). Catalysed by acetyl-CoA synthetase: BHE16_05945, BHE16_06925, BHE16_10685.

## Modules complete in this genome
* Phosphate acetyltransferase-acetate kinase pathway, acetyl-CoA => acetate (M00579)
